Complex: Predicted complex FPGS-HMGCL-PALM2AKAP2
Organism: Homo sapiens
Complex Portal accession: CPX-20106

Components:
1. PALM2AKAP2 (UniProt B1ALY0)
2. HMGCL (Hydroxymethylglutaryl-CoA lyase, mitochondrial, UniProt P35914)
3. FPGS (Folylpolyglutamate synthase, mitochondrial, UniProt Q05932)

hu.MAP: huMAP3_06745.1
Evidence: machine learning method evidence used in automatic assertion (ECO:0008004)